# Pentose and glucuronate interconversions - Xanthomonas campestris pv. campestris ATCC 33913
KEGG pathway xcc00040
Organism: Xanthomonas campestris pv. campestris ATCC 33913 (Prokaryotes > Bacteria > other Gammaproteobacteria > Xanthomonas)
The steps and any description are KEGG's general ones. This genome's genes are matched to them by orthology.
Class: Metabolism > Carbohydrate metabolism

Glucuronate degradation, glucuronate => pyruvate + glyceraldehyde-3P (module M00061, complete in this genome)
1) D-Glucuronate <=> D-Fructuronate (R01482, EC 5.3.1.12). Catalysed by glucuronate isomerase: hrmI (XCC4117).
2) D-Fructuronate <=> D-Mannonate. D-Mannonate + NAD+ <=> D-Fructuronate + NADH + H+ (R02454, EC 1.1.1.57). Catalysed by fructuronate reductase: mtlD (XCC4107).
3) D-Mannonate <=> 2-Dehydro-3-deoxy-D-gluconate. D-Mannonate <=> 2-Dehydro-3-deoxy-D-gluconate + H2O (R05606, EC 4.2.1.8). Catalysed by mannonate dehydratase: rspA (XCC4104).
4) 2-Dehydro-3-deoxy-D-gluconate <=> 2-Dehydro-3-deoxy-6-phospho-D-gluconate. ATP + 2-Dehydro-3-deoxy-D-gluconate <=> ADP + 2-Dehydro-3-deoxy-6-phospho-D-gluconate (R01541, EC 2.7.1.45). Catalysed by 2-dehydro-3-deoxygluconokinase: kdgK (XCC0118).
5) 2-Dehydro-3-deoxy-6-phospho-D-gluconate <=> Pyruvate + D-Glyceraldehyde 3-phosphate. 2-Dehydro-3-deoxy-6-phospho-D-gluconate <=> D-Glyceraldehyde 3-phosphate + Pyruvate (R05605, EC 4.1.2.14). Catalysed by 2-dehydro-3-deoxyphosphogluconate aldolase / (4S)-4-hydroxy-2-oxoglutarate aldolase: eda (XCC2140).

Pectin degradation (module M00081, partly present)
1) Pectin => Pectate. Pectin + n H2O <=> n Methanol + Pectate (R02362, EC 3.1.1.11). Catalysed by pectinesterase: XCC0121, XCC2265.
2) Pectate => Digalacturonate. Pectate + H2O <=> Digalacturonate + Pectate (R02360, EC 3.2.1.15). Catalysed by polygalacturonase: pglA (XCC2266), peh-1 (XCC3459).
3) Digalacturonate => D-Galacturonate. Reaction R07413. No gene is listed for this step.

Further reactions
UDP-glucose <=> UDP-glucuronate. UDP-glucose + H2O + 2 NAD+ <=> UDP-glucuronate + 2 NADH + 2 H+ (R00286, EC 1.1.1.22). Catalysed by UDPglucose 6-dehydrogenase: ugd (XCC1503).
D-Xylulose <=> D-Xylulose 5-phosphate. ATP + D-Xylulose <=> ADP + D-Xylulose 5-phosphate (R01639, EC 2.7.1.17). Catalysed by xylulokinase: XCC1757.
D-Glucose 1-phosphate => UDP-glucose. UTP + D-Glucose 1-phosphate <=> Diphosphate + UDP-glucose (R00289, EC 2.7.7.9). Catalysed by UTP--glucose-1-phosphate uridylyltransferase: galU (XCC2188).
D-Galacturonate <=> D-Tagaturonate (R01983, EC 5.3.1.12). Catalysed by glucuronate isomerase: hrmI.
2,5-Dioxopentanoate => 2-Oxoglutarate. 2,5-Dioxopentanoate + NADP+ + H2O <=> 2-Oxoglutarate + NADPH + H+ (R00264, EC 1.2.1.26). Catalysed by 2,5-dioxopentanoate dehydrogenase: XCC2410, XCC3244.
D-Xylose <=> D-Xylulose (R01432, EC 5.3.1.5). Catalysed by xylose isomerase: xylA (XCC1758), xylA (XCC4100).
Pectate => D-Galacturonate. Pectate + H2O <=> D-Galacturonate + Pectate (R01982, EC 3.2.1.15). Catalysed by polygalacturonase: pglA, peh-1.
Pectate => 4-(4-Deoxy-alpha-D-gluc-4-enuronosyl)-D-galacturonate. Pectate <=> 4-(4-Deoxy-alpha-D-gluc-4-enuronosyl)-D-galacturonate + Pectate (R02361, EC 4.2.2.2). Catalysed by pectate lyase: pel (XCC0644), pel (XCC0645), pelB (XCC2815).
5-Dehydro-4-deoxy-D-glucuronate <=> (4S)-4,6-Dihydroxy-2,5-dioxohexanoate (R04383, EC 5.3.1.17). Catalysed by 4-deoxy-L-threo-5-hexosulose-uronate ketol-isomerase: kduI (XCC0151).
2-Dehydro-3-deoxy-D-gluconate <=> (4S)-4,6-Dihydroxy-2,5-dioxohexanoate. 2-Dehydro-3-deoxy-D-gluconate + NAD+ <=> (4S)-4,6-Dihydroxy-2,5-dioxohexanoate + NADH + H+ (R01542, EC 1.1.1.127). Catalysed by 2-dehydro-3-deoxy-D-gluconate 5-dehydrogenase: kduD (XCC0152).
D-Ribulose 5-phosphate <=> D-Xylulose 5-phosphate (R01529, EC 5.1.3.1). Catalysed by ribulose-phosphate 3-epimerase: rpe (XCC0455).

Compounds on the reference map, across all species
Pyruvate; 2-Oxoglutarate; UDP-glucose; D-Glucose 1-phosphate; Glycerone phosphate; Glycerol; UDP-glucuronate; D-Xylose; D-Glucuronate; D-Ribulose 5-phosphate; 2-Dehydro-3-deoxy-D-gluconate; D-Arabinose; D-Xylulose 5-phosphate; L-Arabinose; Glycolaldehyde; D-Ribulose; D-Xylulose; L-Xylulose; D-Galacturonate; Xylitol; 2,5-Dioxopentanoate; Pectate; Ribitol; D-Lyxose; D-Xylonate; L-Ribulose; D-Mannonate; L-Arabitol; D-Tagaturonate; 3-Dehydro-L-gulonate; Pectin; CDP-ribitol; L-Gulonate; D-Altronate; D-Fructuronate; D-Ribitol 5-phosphate; L-Ribulose 5-phosphate; L-Lyxose; D-Arabitol; D-Xylonolactone; Digalacturonate; L-Glyceraldehyde; D-Xylono-1,4-lactone; beta-D-Glucuronoside; L-Xylulose 5-phosphate; 2-Dehydro-3-deoxy-D-xylonate; 5-Dehydro-4-deoxy-D-glucuronate; (4S)-4,6-Dihydroxy-2,5-dioxohexanoate; (4R,5S)-4,5,6-Trihydroxy-2,3-dioxohexanoate; D-Glucuronate 1-phosphate; L-Xylonate; L-Lyxonate; 4-(4-Deoxy-alpha-D-gluc-4-enuronosyl)-D-galacturonate; L-Xylulose 1-phosphate; 3-Dehydro-L-gulonate 6-phosphate; L-Galactonate; 2-Dehydro-3-deoxy-L-galactonate; D-Ribulose 1-phosphate; 4-Deoxy-L-threo-hex-4-enopyranuronate

Modules complete in this genome
Glucuronate degradation, glucuronate => pyruvate + glyceraldehyde-3P (M00061)

Related pathways
Glycolysis / Gluconeogenesis; Citrate cycle (TCA cycle); Pentose phosphate pathway; Galactose metabolism; Ascorbate and aldarate metabolism; Starch and sucrose metabolism; Amino sugar and nucleotide sugar metabolism; Glycerolipid metabolism; Inositol phosphate metabolism; Riboflavin metabolism
